Oxidative Phosphorylation in Ehrlichia chaffeensis str Arkansas
Subsystem of EMBL GEMs Ehrlichia chaffeensis str Arkansas, a genome-scale metabolic model of Ehrlichia chaffeensis str Arkansas. It holds 5 reactions and 8 genes.
The model file names no subsystems; reactions are grouped by the subsystem or pathway that their identifiers have in BiGG, VMH, KEGG or MetaCyc, so a group may be only a fragment of its pathway.

1. Dimethyl sulfoxide reductase (Demethylmenaquinol 8)
   2-Demethylmenaquinol 8 [cytosol] + Dimethyl sulfoxide [extracellular space] -> 2-Demethylmenaquinone 8 [cytosol] + Dimethyl sulfide [extracellular space] + H2O [extracellular space]

2. NADPH Quinone Reductase (Ubiquinone-8)
   H+ + NADPH + Ubiquinone-8 -> NADP+ + Ubiquinol-8  (cytosol)
   Genes: WP_006009974.1

3. Thioredoxin reductase (NADPH), EC 1.8.1.9
   H+ + NADPH + Oxidized thioredoxin -> NADP+ + Reduced thioredoxin  (cytosol)
   Genes: WP_006010513.1 or WP_006011077.1 or WP_006011494.1 or (WP_006010513.1 and WP_006011077.1)

4. CYO1b
   0.5 O2 + 2 Ferrocytochrome c C42H53FeN8O6S2 -> H2O + 2 Ferricytochrome c  (cytosol)
   Genes: WP_006011431.1 and WP_011452358.1 and WP_011452941.1 and WP_011452942.1

5. CYO1 KT
   2 H+ [cytosol] + Ubiquinol-8 [cytosol] + 2 Ferricytochrome c [cytosol] -> Ubiquinone-8 [cytosol] + 2 H+ [periplasm] + 2 Ferrocytochrome c C42H53FeN8O6S2 [cytosol]

Genes: WP_006011431.1, WP_011452358.1, WP_011452941.1, WP_011452942.1, WP_006009974.1, WP_006010513.1, WP_006011077.1, WP_006011494.1